Hydrogen sulfide biosynthesis in Arenimonas composti TR7-09 = DSM 18010

Class: Sulfur metabolism. Proteins placed by automatic annotation (unreviewed entries).

Sub-pathway: sulfite from sulfate
Step 1 of 3: sulfate adenylyltransferase (EC 2.7.7.4). Genes: cysD (P873_07600, A0A091BC13)
  sulfate + ATP + H(+) = adenosine 5'-phosphosulfate + diphosphate [RHEA:18133]
Step 1 of 3: sulfate adenylyltransferase (EC 2.7.7.4); adenylyl-sulfate kinase (EC 2.7.1.25). Genes: cysN (P873_07595, A0A091BF82)
  sulfate + ATP + H(+) = adenosine 5'-phosphosulfate + diphosphate [RHEA:18133]
  adenosine 5'-phosphosulfate + ATP = 3'-phosphoadenylyl sulfate + ADP + H(+) [RHEA:24152]
